MapMan bin: Photosynthesis > photophosphorylation > Cytb6/f to PS-I electron carriers
Species: Brassica napus
Database: MapMan bin assignment (PLAZA 5.0)
Identifier: 1.1.3
Parent bin: Photosynthesis > photophosphorylation
Child terms with annotated genes: Photosynthesis > photophosphorylation > Cytb6/f to PS-I electron carriers > plastocyanin copper-protein (PetE) (9); Photosynthesis > photophosphorylation > Cytb6/f to PS-I electron carriers > cytochrome hemoprotein (Cytc6a) (3)

Photosynthesis > photophosphorylation > Cytb6/f to PS-I electron carriers > plastocyanin copper-protein (PetE) (9):
A06p16430, A07p15730, A07p15830, A07p41660, A08p29430, C05p18970, C06p50040, C07p23120, C08p20070

Photosynthesis > photophosphorylation > Cytb6/f to PS-I electron carriers > cytochrome hemoprotein (Cytc6a) (3):
C02p45640, A02p28790, C02p45740
